Prephenate biosynthesis in Lwoffella lincolnii

Class: Metabolic intermediate biosynthesis. Proteins placed by automatic annotation (unreviewed entries).

Sub-pathway: prephenate from chorismate
Step 1 of 1: chorismate mutase (EC 5.4.99.5); prephenate dehydratase (EC 4.2.1.51). Genes: B0682_03795 (A0A1T0CHG2)
  chorismate = prephenate [RHEA:13897]
  prephenate + H(+) = 3-phenylpyruvate + CO2 + H2O [RHEA:21648]
